D-glycero-D-manno-heptose 7-phosphate biosynthesis in Pseudolabrys taiwanensis

Class: Carbohydrate biosynthesis. Proteins placed by automatic annotation (unreviewed entries).

Sub-pathway: D-glycero-alpha-D-manno-heptose 7-phosphate and D-glycero-beta-D-manno-heptose 7-phosphate from sedoheptulose 7-phosphate
Step 1 of 1: D-sedoheptulose-7-phosphate isomerase (EC 5.3.1.28). Genes: gmhA (DW352_12770, A0A345ZWK9)
  2 D-sedoheptulose 7-phosphate = D-glycero-alpha-D-manno-heptose 7-phosphate + D-glycero-beta-D-manno-heptose 7-phosphate [RHEA:27489]
